# Vesicle trafficking > endocytic trafficking > ESCRT-mediated sorting > ESCRT-I complex > component VPS37

Organism: Daucus carota
Source: MapMan bin assignment (PLAZA 5.0)

Genes assigned to this bin (2):
- DCAR_017653
- DCAR_020798

Identifier: 22.4.1.1.3
Parent bin: Vesicle trafficking > endocytic trafficking > ESCRT-mediated sorting > ESCRT-I complex
